A KEGG organism pathway
Organism: Vibrio nigripulchritudo (Prokaryotes > Bacteria > other Gammaproteobacteria > Vibrio)
The steps and any description are KEGG's general ones. This genome's genes are matched to them by orthology.

[Interactions and regulation (reference wiring, genes placed by orthology)]
  cheA activates cheY/VIBNI_A1055 [cheY], cheB and VIBNI_A1049 [cheV] group (VIBNI_A1049 [cheV], VIBNI_A2338 [cheV], VIBNI_A2644 [cheV], VIBNI_B0862 [cheV]) by phosphorylation.
  cheB activates and inhibits VIBNI_A0043 [mcp] group (VIBNI_A0043 [mcp], VIBNI_A0193 [mcp], VIBNI_A0944 [mcp], VIBNI_A1048 [mcp], VIBNI_A1059 [mcp], VIBNI_A1094 [mcp], VIBNI_A1304 [mcp], VIBNI_A1338 [mcp], VIBNI_A1371 [mcp], VIBNI_A1469 [mcp], VIBNI_A1665 [mcp], VIBNI_A1709 [mcp], VIBNI_A1813 [mcp], VIBNI_A2007 [mcp], VIBNI_A2046 [mcp], VIBNI_A2138 [mcp], VIBNI_A2142 [mcp], VIBNI_A2451 [mcp], VIBNI_A2671 [mcp], VIBNI_A3309 [mcp], VIBNI_B0011 [mcp], VIBNI_B0016 [mcp], VIBNI_B0830 [mcp], VIBNI_B1028 [mcp], VIBNI_B1082 [mcp], VIBNI_B1351 [mcp], VIBNI_B1387 [mcp], VIBNI_B1497 [mcp], VIBNI_B1509 [mcp], VIBNI_B1528 [mcp], VIBNI_B1558 [mcp], VIBNI_B1635 [mcp], VIBNI_B1647 [mcp], VIBNI_B1778 [mcp], VIBNI_B1861 [mcp]) and VIBNI_A1574 [aer]/VIBNI_B0171 [aer] by demethylation.
  VIBNI_A1574 [aer]/VIBNI_B0171 [aer] activates the complex of cheW/VIBNI_A0748 [cheW] + cheA.
  VIBNI_A0043 [mcp] group activates the complex of cheW/VIBNI_A0748 [cheW] + cheA.
  cheY/VIBNI_A1055 [cheY] acts indirectly on the complex of fliN + fliM + fliG/VIBNI_A0578 [fliG].
  The complex of fliN + fliM + fliG/VIBNI_A0578 [fliG] acts indirectly on the complex of pomA/VIBNI_A0577 [motA] + motB/VIBNI_A0576 [motB].
  VIBNI_B0013 [cheD] activates VIBNI_A0043 [mcp] group and VIBNI_A1574 [aer]/VIBNI_B0171 [aer].
  cheR/VIBNI_B0012 [cheR] activates and inhibits VIBNI_A0043 [mcp] group and VIBNI_A1574 [aer]/VIBNI_B0171 [aer] by methylation.
  VIBNI_A0744 [cheZ] inhibits cheY/VIBNI_A1055 [cheY] by dephosphorylation.
  VIBNI_A3539 [cheX] inhibits cheY/VIBNI_A1055 [cheY] by dephosphorylation.
  fliN inhibits cheY/VIBNI_A1055 [cheY] by dephosphorylation.
  Maltose activates malE.
  D-Ribose activates VIBNI_A0254 [rbsB] group (VIBNI_A0254 [rbsB], VIBNI_A0483 [rbsB], VIBNI_A0673 [rbsB], VIBNI_A0789 [rbsB], VIBNI_A1035 [rbsB], VIBNI_A1134 [rbsB], VIBNI_A1543 [rbsB], VIBNI_A1883 [rbsB], VIBNI_A2067 [rbsB], VIBNI_A2591 [rbsB], VIBNI_B0302 [rbsB], VIBNI_B0320 [rbsB], VIBNI_B0442 [rbsB], VIBNI_B0456 [rbsB], VIBNI_B0720 [rbsB], VIBNI_B0995 [rbsB], VIBNI_B1794 [rbsB], VIBNI_B2036 [rbsB], VIBNI_B2102 [rbsB]).

[Genes]
  VIBNI_A0043: putative methyl-accepting chemotaxis protein [K03406]
  VIBNI_A0193: putative methyl-accepting chemotaxis protein [K03406]
  VIBNI_A0944: putative Methyl-accepting chemotaxis protein [K03406]
  VIBNI_A1048: putative Methyl-accepting chemotaxis protein [K03406]
  VIBNI_A1059: putative methyl-accepting chemotaxis protein [K03406]
  VIBNI_A1094: putative Methyl-accepting chemotaxis protein [K03406]
  VIBNI_A1304: putative Methyl-accepting chemotaxis protein [K03406]
  VIBNI_A1338: putative Methyl-accepting chemotaxis protein [K03406]
  VIBNI_A1371: putative Methyl-accepting chemotaxis protein [K03406]
  VIBNI_A1469: putative Methyl-accepting chemotaxis protein [K03406]
  VIBNI_A1665: putative Methyl-accepting chemotaxis protein [K03406]
  VIBNI_A1709: putative Methyl-accepting chemotaxis protein [K03406]
  VIBNI_A1813: Putative methyl-accepting chemotaxis protein [K03406]
  VIBNI_A2007: putative Metal dependent phosphohydrolase fused with Methyl-accepting protein [K03406]
  VIBNI_A2046: putative Methyl-accepting chemotaxis protein [K03406]
  VIBNI_A2138: putative Methyl-accepting chemotaxis protein [K03406]
  VIBNI_A2142: putative Methyl-accepting chemotaxis protein [K03406]
  VIBNI_A2451: putative Methyl-accepting chemotaxis protein [K03406]
  VIBNI_A2671: putative Methyl-accepting chemotaxis protein [K03406]
  VIBNI_A3309: putative Methyl-accepting chemotaxis protein [K03406]
  VIBNI_B0011: putative Methyl-accepting chemotaxis protein (MCP) fused with PAS/PAC domain [K03406]
  VIBNI_B0016: putative Methyl-accepting chemotaxis protein [K03406]
  VIBNI_B0830: putative Methyl-accepting chemotaxis protein (MCP) fused with PAS/PAC domain [K03406]
  VIBNI_B1028: putative Methyl-accepting chemotaxis protein [K03406]
  VIBNI_B1082: putative Methyl-accepting chemotaxis protein [K03406]
  VIBNI_B1351: putative Methyl-accepting chemotaxis protein [K03406]
  VIBNI_B1387: putative Methyl-accepting chemotaxis protein [K03406]
  VIBNI_B1497: putative Methyl-accepting chemotaxis protein [K03406]
  VIBNI_B1509: putative Methyl-accepting chemotaxis protein [K03406]
  VIBNI_B1528: putative Methyl-accepting chemotaxis protein [K03406]
  VIBNI_B1558: putative Methyl-accepting chemotaxis protein [K03406]
  VIBNI_B1635: putative methyl-accepting chemotaxis protein [K03406]
  VIBNI_B1647: putative Methyl-accepting chemotaxis protein [K03406]
  VIBNI_B1778: putative Methyl-accepting chemotaxis protein [K03406]
  VIBNI_B1861: putative Methyl-accepting chemotaxis protein [K03406]
  VIBNI_A1574: putative Aerotaxis sensor receptor protein [K03776]
  VIBNI_B0171: putative Chemotaxis methyl-accepting receptor [K03776]
  malE (VIBNI_B1630): Maltose-binding periplasmic protein [K10108]
  VIBNI_A0254: putative ABC-type sugar transport system, periplasmic component [K10439]
  VIBNI_A0483: putative ABC-type sugar transport system, periplasmic component [K10439]
  VIBNI_A0673: putative Ribose ABC transport system, periplasmic ribose-binding protein RbsB [K10439]
  VIBNI_A0789: putative ABC-type sugar transport system, periplasmic component [K10439]
  VIBNI_A1035: putative ABC-type sugar transport system, periplasmic component [K10439]
  VIBNI_A1134: putative Ribose ABC transport system, periplasmic ribose-binding protein RbsB [K10439]
  VIBNI_A1543: putative ABC-type sugar transport system, periplasmic component [K10439]
  VIBNI_A1883: putative ABC-type sugar transport system, periplasmic component [K10439]
  VIBNI_A2067: putative ABC-type sugar transport system, periplasmic component [K10439]
  VIBNI_A2591: putative ABC-type sugar transport system, periplasmic component [K10439]
  VIBNI_B0302: putative ABC-type sugar transport system, periplasmic component [K10439]
  VIBNI_B0320: putative ABC-type sugar transport system, periplasmic component [K10439]
  VIBNI_B0442: putative ABC-type sugar transport system, periplasmic component [K10439]
  VIBNI_B0456: putative ABC-type sugar transport system, periplasmic component [K10439]
  VIBNI_B0720: putative ABC-type sugar transport system, periplasmic component [K10439]
  VIBNI_B0995: putative ABC-type sugar transport system, periplasmic component [K10439]
  VIBNI_B1794: putative ABC-type sugar transport system, periplasmic component [K10439]
  VIBNI_B2036: putative ABC-type sugar transport system, periplasmic component [K10439]
  VIBNI_B2102: putative ABC-type sugar transport system, periplasmic component [K10439]
  cheA (VIBNI_A0745): Chemotaxis protein CheA [K03407; EC 2.7.13.3]
  cheA (VIBNI_B0008): Chemotaxis protein cheA [K03407; EC 2.7.13.3]
  VIBNI_A0748: putative Methyl-accepting chemotaxis protein [K03408]
  cheW (VIBNI_A0749): Chemotaxis protein CheW [K03408]
  cheW (VIBNI_B0009): Chemotaxis protein cheW [K03408]
  cheW (VIBNI_B0010): Chemotaxis protein cheW [K03408]
  cheY (VIBNI_A0743): Chemotaxis protein cheY [K03413]
  VIBNI_A1055: putative TWO-COMPONENT SYSTEM SENSOR HISTIDINE KINASE/RESPONSE REGULATOR [K03413]
  cheY (VIBNI_B0007): Chemotaxis protein cheY [K03413]
  VIBNI_A0744: putative Chemotaxis response-phosphatase CheZ [K03414]
  VIBNI_A3539: putative CheC-like protein [K03409]
  cheB (VIBNI_A0746): Chemotaxis response regulator protein-glutamate methylesterase of group 1 operon [K03412; EC 3.1.1.61, 3.5.1.44]
  cheB (VIBNI_B0014): Chemotaxis response regulator protein-glutamate methylesterase [K03412; EC 3.1.1.61, 3.5.1.44]
  VIBNI_A1049: putative TWO-COMPONENT SYSTEM SENSOR HISTIDINE KINASE/RESPONSE REGULATOR [K03415]
  VIBNI_A2338: putative CheY/CheW-like protein [K03415]
  VIBNI_A2644: putative CheY/CheW hybrid protein CheV [K03415]
  VIBNI_B0862: putative chemotaxis protein CheV [K03415]
  VIBNI_B0013: putative chemoreceptor glutamine deamidase cheD [K03411; EC 3.5.1.44]
  cheR (VIBNI_A2643): Chemotaxis protein methyltransferase [K00575; EC 2.1.1.80]
  VIBNI_B0012: putative Protein-glutamate O-methyltransferase CheR [K00575; EC 2.1.1.80]
  VIBNI_A0578: putative Flagellar motor switch protein FliG [K02410]
  fliG (VIBNI_A0724): flagellar motor switch protein G [K02410]
  fliM (VIBNI_A0730): flagellar motor switch protein FliM [K02416]
  fliN (VIBNI_A0731): Flagellar motor switch protein fliN [K02417]
  VIBNI_A0577: putative Flagellar motor rotation protein MotA [K02556]
  pomA (VIBNI_A0666): Chemotaxis protein pomA [K02556]
  VIBNI_A0576: putative Flagellar motor rotation protein MotB [K02557]
  motB (VIBNI_A0667): Sodium-driven polar flagellar protein [K02557]

[Compounds on the reference map, across all species]
L-Aspartate; Dipeptide; D-Ribose; D-Galactose; Maltose; Serine

Name of this pathway: Bacterial chemotaxis - Vibrio nigripulchritudo
KEGG pathway vni02030
Class: Cellular Processes > Cell motility

Chemotaxis is the process by which cells sense chemical gradients in their environment and then move towards more favorable conditions. In chemotaxis, events at the receptors control autophosphorylation of the CheA histidine kinase, and the phosphohistidine is the substrate for the response regulator CheY, which catalyzes the transfer of the phosphoryl group to a conserved aspartate. The resulting CheY-P can interact with the switch mechanism in the motor. This interaction causes a change in behavior, such as in direction or speed of rotation of flagella.

[Related pathways]
  Flagellar assembly
